Protein ubiquitination in Papilio machaon

Class: Protein modification. Proteins placed by automatic annotation (unreviewed entries).

Other members. Genes: RR48_03235 (A0A0N0PAI9), RR48_03059 (A0A0N0PC08), RR48_04616 (A0A0N0PDB1), RR48_03874 (A0A0N1IB78), RR48_03356 (A0A0N1IBG5), RR48_03379 (A0A0N1ID69), RR48_05256 (A0A0N1IEK6), RR48_02155 (A0A0N1IGQ8), RR48_00402 (A0A0N1IJZ8), RR48_04615 (A0A0N1IPT8), RR48_03357 (A0A0N1PFG2), RR48_03236 (A0A0N1PGS7), RR48_01954 (A0A0N1PGV0), RR48_01957 (A0A0N1PH82), RR48_00887 (A0A0N1PJA4), RR48_14227 (A0A194QLQ3), RR48_14722 (A0A194QMU3), RR48_07583 (A0A194QNS5), RR48_08496 (A0A194QPM2), RR48_08472 (A0A194QQ16), RR48_12973 (A0A194QSE0), RR48_11718 (A0A194QT06), RR48_07834 (A0A194QTY4), RR48_12233 (A0A194QU11), RR48_13131 (A0A194QVJ9), RR48_14887 (A0A194R0D1), RR48_14912 (A0A194R0F6), RR48_14894 (A0A194R1X7), RR48_08296 (A0A194R205), RR48_06450 (A0A194R4C3), RR48_10444 (A0A194R5M4), RR48_14840 (A0A194R5Q9), RR48_06793 (A0A194R7S9), RR48_10909 (A0A194R8Z6), RR48_09160 (A0A194RBC7), RR48_09202 (A0A194RD25), RR48_09388 (A0A194RDB5), RR48_09369 (A0A194RDT2), RR48_13724 (A0A194RGC3), RR48_09103 (A0A194RGM2), RR48_10599 (A0A194RMU7), RR48_12039 (A0A194RQ91), RR48_07384 (A0A194RR49)
